Protein translocation > endoplasmic reticulum > GET post-translational insertion system > GET4-GET5 scaffold subcomplex > component SGT2
Oryza sativa Kitaake, MapMan bin assignment (PLAZA 5.0)

Identifier: 23.3.2.3.2
Parent bin: Protein translocation > endoplasmic reticulum > GET post-translational insertion system > GET4-GET5 scaffold subcomplex

Genes assigned to this bin (1):
- OsKitaake04g319800
